Tetrahydrofolate interconversion in Toxostoma redivivum

Class: One-carbon metabolism. Proteins placed by automatic annotation (unreviewed entries).

Member: glycine hydroxymethyltransferase (EC 2.1.2.1). Genes: Shmt1 (TOXRED_R12701, A0A7K5IT89)
  (6R)-5,10-methylene-5,6,7,8-tetrahydrofolate + glycine + H2O = (6S)-5,6,7,8-tetrahydrofolate + L-serine [RHEA:15481]
Member: methylenetetrahydrofolate reductase (NADPH) (EC 1.5.1.53); methylenetetrahydrofolate reductase [NAD(P)H] (EC 1.5.1.20). Genes: Mthfr (TOXRED_R07539, A0A7K5JFI6)
  (6S)-5-methyl-5,6,7,8-tetrahydrofolate + NADP(+) = (6R)-5,10-methylene-5,6,7,8-tetrahydrofolate + NADPH + H(+) [RHEA:19817]
Member: methenyltetrahydrofolate cyclohydrolase (EC 3.5.4.9); formate--tetrahydrofolate ligase (EC 6.3.4.3). Genes: Mthfd1 (TOXRED_R03271, A0A7K5IJ67)
  (6R)-5,10-methenyltetrahydrofolate + H2O = (6R)-10-formyltetrahydrofolate + H(+) [RHEA:23700]
  (6S)-5,6,7,8-tetrahydrofolate + formate + ATP = (6R)-10-formyltetrahydrofolate + ADP + phosphate [RHEA:20221]
Other members. Genes: Mthfd1l (TOXRED_R00653, A0A7K5IDC2), Shmt2 (TOXRED_R04437, A0A7K5JA95)
